# Nicotinate and nicotinamide metabolism - Bordetella genomosp. 8
KEGG pathway bgv00760
Organism: Bordetella genomosp. 8 (Prokaryotes > Bacteria > Betaproteobacteria > Bordetella)
Projected from a reference pathway through KEGG orthologs, so not all of it need apply to this organism.
Class: Metabolism > Metabolism of cofactors and vitamins

Nicotinate degradation, nicotinate => fumarate (module M00622, complete in this genome)
1) Nicotinate => 6-Hydroxynicotinate. Nicotinate + H2O + 2 Ferricytochrome <=> 6-Hydroxynicotinate + 2 Ferrocytochrome + 2 H+ (R09473, EC 1.17.2.1). Catalysed by nicotinate dehydrogenase subunit A: CAL12_01140, CAL12_21405, CAL12_21725; nicotinate dehydrogenase subunit B: CAL12_01110, CAL12_01145, CAL12_21720.
2) 6-Hydroxynicotinate => 2,5-Dihydroxypyridine. 6-Hydroxynicotinate + NADH + Oxygen + H+ <=> 2,5-Dihydroxypyridine + NAD+ + CO2 + H2O (R08764, EC 1.14.13.114). Catalysed by 6-hydroxynicotinate 3-monooxygenase: CAL12_01135.
3) 2,5-Dihydroxypyridine => N-Formylmaleamic acid. 2,5-Dihydroxypyridine + Oxygen <=> N-Formylmaleamic acid (R09125, EC 1.13.11.9). Catalysed by 2,5-dihydroxypyridine 5,6-dioxygenase: CAL12_01120, CAL12_10370, CAL12_12830.
4) N-Formylmaleamic acid => Maleamate. N-Formylmaleamic acid + H2O <=> Maleamate + Formate (R09126, EC 3.5.1.106). Catalysed by N-formylmaleamate deformylase: CAL12_01125, CAL12_10375, CAL12_12825.
5) Maleamate => Maleic acid. Maleic acid + Ammonia <=> Maleamate + H2O (R03540, EC 3.5.1.107). Catalysed by maleamate amidohydrolase: CAL12_01115, CAL12_10330, CAL12_12835.
6) Maleic acid <=> Fumarate (R01087, EC 5.2.1.1). Catalysed by maleate isomerase: CAL12_01130, CAL12_03685, CAL12_06785, CAL12_12820, CAL12_14480, CAL12_20685, CAL12_23350.

NAD biosynthesis, aspartate => quinolinate => NAD (module M00115, partly present)
1) L-Aspartate => Iminoaspartate. L-Aspartate + NAD+ <=> Iminoaspartate + NADH + H+ (R07410, EC 1.4.1.21). Catalysed by aspartate dehydrogenase: CAL12_15670, CAL12_20595. Alternatively: L-Aspartate + NADP+ <=> Iminoaspartate + NADPH + H+ (R07407, EC 1.4.1.21). Catalysed by aspartate dehydrogenase: CAL12_15670, CAL12_20595.
2) Iminoaspartate => Quinolinate. Reaction R04292. No gene is listed for this step.
3) Quinolinate => Nicotinate D-ribonucleotide. Nicotinate D-ribonucleotide + Diphosphate + CO2 <=> Quinolinate + 5-Phospho-alpha-D-ribose 1-diphosphate (R03348, EC 2.4.2.19). Catalysed by nicotinate-nucleotide pyrophosphorylase (carboxylating): CAL12_24265.
4) Nicotinate D-ribonucleotide <=> Deamino-NAD+. ATP + Nicotinate D-ribonucleotide <=> Diphosphate + Deamino-NAD+ (R03005, EC 2.7.7.18). Catalysed by nicotinate-nucleotide adenylyltransferase: CAL12_17875.
5) Deamino-NAD+ => NAD+. ATP + Deamino-NAD+ + L-Glutamine + H2O <=> AMP + Diphosphate + NAD+ + L-Glutamate (R00257, EC 6.3.5.1). Catalysed by NAD+ synthase (glutamine-hydrolysing): CAL12_15940.

Further reactions
Nicotine => (S)-6-Hydroxynicotine. Nicotine + Acceptor + H2O <=> (S)-6-Hydroxynicotine + Reduced acceptor (R02860, EC 1.5.99.4). Catalysed by nicotine dehydrogenase subunit A: CAL12_14715.
(R)-Nicotine => (R)-6-Hydroxynicotine. (R)-Nicotine + Acceptor + H2O <=> (R)-6-Hydroxynicotine + Reduced acceptor (R07946, EC 1.5.99.4). Catalysed by nicotine dehydrogenase subunit A: CAL12_14715.
6-Hydroxypseudooxynicotine => 2,6-Dihydroxypseudooxynicotine. 6-Hydroxypseudooxynicotine + Acceptor + H2O <=> 2,6-Dihydroxypseudooxynicotine + Reduced acceptor (R07514, EC 1.5.99.14). Catalysed by 6-hydroxypseudooxynicotine dehydrogenase subunit alpha: CAL12_03285.
Succinate semialdehyde => Succinate. Succinate semialdehyde + NAD+ + H2O <=> Succinate + NADH + H+ (R00713, EC 1.2.1.16, 1.2.1.24). Catalysed by succinate-semialdehyde dehydrogenase / glutarate-semialdehyde dehydrogenase: CAL12_02560, CAL12_04600, CAL12_07440, gabD (CAL12_12540), CAL12_14530, CAL12_21220, CAL12_27600; succinate-semialdehyde dehydrogenase: CAL12_04680.
Succinate semialdehyde => Succinate. Succinate semialdehyde + NADP+ + H2O <=> Succinate + NADPH + H+ (R00714, EC 1.2.1.16, 1.2.1.79). Catalysed by succinate-semialdehyde dehydrogenase / glutarate-semialdehyde dehydrogenase: CAL12_02560, CAL12_04600, CAL12_07440, gabD, CAL12_14530, CAL12_21220, CAL12_27600; succinate-semialdehyde dehydrogenase: CAL12_04680.
Methylitaconate <=> 2,3-Dimethylmaleate (R03070, EC 5.3.3.6). Catalysed by methylitaconate Delta-isomerase: CAL12_13600.
Nicotinate D-ribonucleotide <=> Nicotinate. Nicotinate D-ribonucleotide + Diphosphate + ADP + Orthophosphate <=> Nicotinate + 5-Phospho-alpha-D-ribose 1-diphosphate + ATP + H2O + H+ (R01724, EC 6.3.4.21). Catalysed by nicotinate phosphoribosyltransferase: CAL12_08235.
Nicotinate D-ribonucleotide => Nicotinate D-ribonucleoside. Nicotinate D-ribonucleotide + H2O <=> Nicotinate D-ribonucleoside + Orthophosphate (R03346, EC 3.1.3.5). Catalysed by 5'-nucleotidase: CAL12_01905; 5'/3'-nucleotidase: CAL12_15980.
Deamino-NAD+ => Nicotinate D-ribonucleotide. Deamino-NAD+ + H2O <=> AMP + Nicotinate D-ribonucleotide (R03004, EC 3.6.1.22). Catalysed by NAD+ diphosphatase: CAL12_01650.
NAD+ => Nicotinamide D-ribonucleotide. NAD+ + H2O <=> AMP + Nicotinamide D-ribonucleotide (R00103, EC 3.6.1.22). Catalysed by NAD+ diphosphatase: CAL12_01650.
Nicotinamide D-ribonucleotide <=> NAD+. ATP + Nicotinamide D-ribonucleotide <=> Diphosphate + NAD+ (R00137, EC 2.7.7.18). Catalysed by nicotinate-nucleotide adenylyltransferase: CAL12_17875.
NAD+ => NADP+. ATP + NAD+ <=> ADP + NADP+ (R00104, EC 2.7.1.23). Catalysed by NAD+ kinase: CAL12_06215.
NAD+ <=> NADP+. NADPH + NAD+ + H+ <=> NADP+ + NADH + H+ (R13176, EC 7.1.1.1). Catalysed by proton-translocating NAD(P)+ transhydrogenase subunit alpha: CAL12_17740, CAL12_17745, CAL12_21205, CAL12_21210; proton-translocating NAD(P)+ transhydrogenase subunit beta: CAL12_17750, CAL12_21215.
Nicotinamide D-ribonucleotide => Nicotinate D-ribonucleotide. Nicotinamide D-ribonucleotide + H2O <=> Nicotinate D-ribonucleotide + Ammonia (R02322, EC 3.5.1.42). Catalysed by nicotinamide-nucleotide amidase: CAL12_02985, CAL12_18550.
Nicotinamide D-ribonucleotide => Nicotinamide-beta-riboside. Nicotinamide D-ribonucleotide + H2O <=> Nicotinamide-beta-riboside + Orthophosphate (R02323, EC 3.1.3.5). Catalysed by 5'-nucleotidase: CAL12_01905; 5'/3'-nucleotidase: CAL12_15980.

Modules complete in this genome
Nicotinate degradation, nicotinate => fumarate (M00622)
